Amine and polyamine biosynthesis

Organism: Trifolium pratense
Source: Plant Reactome R-TPR-5096066; GO: amine biosynthetic process (GO:0009309)

Inferred computationally, by protein orthology, from the curated rice pathway; names of forms and residue numbers follow that pathway's proteins.

Part of: Metabolism and regulation
Child pathways:
- Putrescine biosynthesis I
- Putrescine biosynthesis II
- Spermine biosynthesis
- Spermidine biosynthesis
- Allantoin degradation

Participating genes (sub-pathways included) (18): LOC123889109, LOC123897345, LOC123897445, LOC123907078, LOC123909286, LOC123910579, Tp57577_TGAC_v2_gene135, Tp57577_TGAC_v2_gene14293, Tp57577_TGAC_v2_gene2028, Tp57577_TGAC_v2_gene25747, Tp57577_TGAC_v2_gene27197, Tp57577_TGAC_v2_gene29445, Tp57577_TGAC_v2_gene33335, Tp57577_TGAC_v2_gene34798, Tp57577_TGAC_v2_gene34959, Tp57577_TGAC_v2_gene35442, Tp57577_TGAC_v2_gene7028, Tp57577_TGAC_v2_gene9478